Clusters of the STRING functional association network
Organism: Phaseolus vulgaris
Each line gives the genes, then the name.

V7AYT9_PHAVU, V7BKW8_PHAVU, V7BKY6_PHAVU, V7BX06_PHAVU, V7BYL5_PHAVU, V7BZN1_PHAVU, V7BZT3_PHAVU, V7BZZ8_PHAVU, V7C0X3_PHAVU, V7C0Z8_PHAVU, V7C5R8_PHAVU, V7CQN1_PHAVU, V7D237_PHAVU -> Mixed, incl. Ethylene-responsive protein kinase Le-CTR1, and Malectin-like domain
V7AYT9_PHAVU, V7BYL5_PHAVU, V7C0X3_PHAVU, V7C5R8_PHAVU, V7CQN1_PHAVU -> Ethylene-responsive protein kinase Le-CTR1, and Trypsin-like peptidase domain
V7AVN4_PHAVU, V7B1H2_PHAVU, V7B9U9_PHAVU, V7BQE7_PHAVU, V7CC91_PHAVU, V7CHH1_PHAVU, V7CPL9_PHAVU, V7CS28_PHAVU, V7CSQ2_PHAVU, V7CTX5_PHAVU -> Mixed, incl. Suppressor of white apricot, and Cotyledon development
V7B1H2_PHAVU, V7B9U9_PHAVU, V7CC91_PHAVU, V7CS28_PHAVU, V7CSQ2_PHAVU -> Cotyledon development, and Long-chain fatty acid-CoA ligase activity
V7ACY6_PHAVU, V7BI46_PHAVU, V7C5P9_PHAVU, V7C691_PHAVU, V7CBL6_PHAVU, V7CSB2_PHAVU, V7CZN7_PHAVU -> Mixed, incl. Multiprotein bridging factor 1, and AGC-kinase, C-terminal
V7AES1_PHAVU, V7AIW7_PHAVU, V7AT66_PHAVU, V7ATW7_PHAVU, V7AUN8_PHAVU, V7AXI9_PHAVU, V7B0K3_PHAVU, V7B0M3_PHAVU, V7B0N2_PHAVU, V7B0S3_PHAVU, V7B157_PHAVU, V7B1W3_PHAVU, V7B2E9_PHAVU, V7B3C3_PHAVU, V7B3G6_PHAVU, V7B4Q9_PHAVU, V7B5J7_PHAVU, V7B7M2_PHAVU, V7B838_PHAVU, V7BDA5_PHAVU, V7BEF2_PHAVU, V7BEI8_PHAVU, V7BHX5_PHAVU, V7BIA7_PHAVU, V7BJR6_PHAVU, V7BMH1_PHAVU, V7BNJ4_PHAVU, V7BS21_PHAVU, V7BSV7_PHAVU, V7BVI0_PHAVU, V7BW05_PHAVU, V7BZK9_PHAVU, V7BZN7_PHAVU, V7C4V8_PHAVU, V7C509_PHAVU, V7C5Q1_PHAVU, V7C869_PHAVU, V7C951_PHAVU, V7C9I8_PHAVU, V7CB15_PHAVU, V7CGA0_PHAVU, V7CGD2_PHAVU, V7CII2_PHAVU, V7CIW6_PHAVU, V7CNF6_PHAVU, V7CPC2_PHAVU, V7CTE0_PHAVU, V7CU36_PHAVU, V7CU77_PHAVU, V7CVR7_PHAVU, V7CXD9_PHAVU, V7CYV1_PHAVU, V7D154_PHAVU -> Mixed, incl. Receptor-like protein kinase FERONIA-like, and Armadillo/beta-catenin-like repeats
V7AES1_PHAVU, V7AIW7_PHAVU, V7ATW7_PHAVU, V7AUN8_PHAVU, V7AXI9_PHAVU, V7B0K3_PHAVU, V7B0N2_PHAVU, V7B0S3_PHAVU, V7B157_PHAVU, V7B1W3_PHAVU, V7B3C3_PHAVU, V7B3G6_PHAVU, V7B4Q9_PHAVU, V7B7M2_PHAVU, V7B838_PHAVU, V7BEI8_PHAVU, V7BIA7_PHAVU, V7BJR6_PHAVU, V7BMH1_PHAVU, V7BSV7_PHAVU, V7BW05_PHAVU, V7BZK9_PHAVU, V7BZN7_PHAVU, V7C4V8_PHAVU, V7C509_PHAVU, V7C5Q1_PHAVU, V7C869_PHAVU, V7C9I8_PHAVU, V7CB15_PHAVU, V7CGA0_PHAVU, V7CGD2_PHAVU, V7CII2_PHAVU, V7CIW6_PHAVU, V7CNF6_PHAVU, V7CPC2_PHAVU, V7CTE0_PHAVU, V7CU36_PHAVU, V7CU77_PHAVU, V7CVR7_PHAVU, V7CYV1_PHAVU, V7D154_PHAVU -> Mixed, incl. Receptor-like protein kinase FERONIA-like, and Armadillo/beta-catenin-like repeats
V7AIW7_PHAVU, V7ATW7_PHAVU, V7AUN8_PHAVU, V7AXI9_PHAVU, V7B0N2_PHAVU, V7B157_PHAVU, V7B3C3_PHAVU, V7B4Q9_PHAVU, V7B7M2_PHAVU, V7B838_PHAVU, V7BEI8_PHAVU, V7BJR6_PHAVU, V7BMH1_PHAVU, V7BSV7_PHAVU, V7BW05_PHAVU, V7BZK9_PHAVU, V7C4V8_PHAVU, V7C509_PHAVU, V7C5Q1_PHAVU, V7C869_PHAVU, V7C9I8_PHAVU, V7CB15_PHAVU, V7CGA0_PHAVU, V7CGD2_PHAVU, V7CIW6_PHAVU, V7CNF6_PHAVU, V7CPC2_PHAVU, V7CTE0_PHAVU, V7CU36_PHAVU, V7CU77_PHAVU, V7CVR7_PHAVU, V7D154_PHAVU -> Mixed, incl. Armadillo/beta-catenin-like repeats, and Receptor-like protein kinase FERONIA-like
V7AIW7_PHAVU, V7ATW7_PHAVU, V7AUN8_PHAVU, V7AXI9_PHAVU, V7B0N2_PHAVU, V7B838_PHAVU, V7BEI8_PHAVU, V7BJR6_PHAVU, V7C4V8_PHAVU, V7C509_PHAVU, V7C9I8_PHAVU, V7CB15_PHAVU, V7CGD2_PHAVU, V7CIW6_PHAVU, V7CNF6_PHAVU, V7CPC2_PHAVU, V7CTE0_PHAVU, V7CU36_PHAVU, V7CU77_PHAVU, V7CVR7_PHAVU -> Mixed, incl. Armadillo/beta-catenin-like repeats, and LEAF RUST 10 DISEASE-RESISTANCE LOCUS RECEPTOR-LIKE PROTEIN KINASE-like 1.1/1.2/1.3/1.4/1.5
V7AXI9_PHAVU, V7B0N2_PHAVU, V7B838_PHAVU, V7BEI8_PHAVU, V7CGD2_PHAVU, V7CIW6_PHAVU, V7CNF6_PHAVU, V7CTE0_PHAVU, V7CU36_PHAVU, V7CVR7_PHAVU -> Mixed, incl. LEAF RUST 10 DISEASE-RESISTANCE LOCUS RECEPTOR-LIKE PROTEIN KINASE-like 1.1/1.2/1.3/1.4/1.5, and IPT domain
V7B0N2_PHAVU, V7B838_PHAVU, V7CIW6_PHAVU, V7CTE0_PHAVU, V7CVR7_PHAVU -> Mixed, incl. Methyltransferase domain, and Basic helix-loop-helix leucine zipper transcription factor
V7AIW7_PHAVU, V7AUN8_PHAVU, V7BJR6_PHAVU, V7C4V8_PHAVU, V7C9I8_PHAVU, V7CB15_PHAVU, V7CU77_PHAVU -> Mixed, incl. Basic leucine-zipper C terminal, and E2F Family
V7B157_PHAVU, V7B3C3_PHAVU, V7B4Q9_PHAVU, V7C869_PHAVU, V7CGA0_PHAVU -> P-type ATPase, N-terminal, and Receptor-like protein kinase FERONIA-like
V7AU66_PHAVU, V7C7K1_PHAVU, V7CH98_PHAVU, V7CIS0_PHAVU, V7CPG1_PHAVU -> Mixed, incl. rRNA biogenesis protein RRP36, and OCRE domain
V7B1W3_PHAVU, V7B3G6_PHAVU, V7BIA7_PHAVU, V7CII2_PHAVU, V7CYV1_PHAVU -> Mixed, incl. Cellular heat acclimation, and Myo-inositol transport
V7AT66_PHAVU, V7B0M3_PHAVU, V7B2E9_PHAVU, V7B5J7_PHAVU, V7BDA5_PHAVU, V7BNJ4_PHAVU, V7BS21_PHAVU, V7BVI0_PHAVU, V7C951_PHAVU, V7CXD9_PHAVU -> Mixed, incl. SUZ domain, and Zinc finger protein MBS1/2-like
V7AT66_PHAVU, V7B5J7_PHAVU, V7BDA5_PHAVU, V7BVI0_PHAVU, V7CXD9_PHAVU -> SUZ domain, and NmrA-like family
V7AGN0_PHAVU, V7AKJ3_PHAVU, V7AN25_PHAVU, V7ANP7_PHAVU, MLO-4, V7APM0_PHAVU, V7ARP5_PHAVU, V7ASR6_PHAVU, V7AY10_PHAVU, MLO-7, V7B0M1_PHAVU, V7B0U1_PHAVU, V7B298_PHAVU, V7B2S3_PHAVU, V7B5I1_PHAVU, V7B9Y1_PHAVU, V7BB25_PHAVU, V7BF80_PHAVU, V7BG00_PHAVU, V7BJA1_PHAVU, V7BLL7_PHAVU, V7BLV7_PHAVU, V7BNY2_PHAVU, V7BP88_PHAVU, V7BWF6_PHAVU, V7BZQ3_PHAVU, V7C1L9_PHAVU, V7C2I6_PHAVU, V7C429_PHAVU, V7C512_PHAVU, V7C6B1_PHAVU, V7C9D5_PHAVU, V7CBF6_PHAVU, V7CCC1_PHAVU, V7CCL5_PHAVU, V7CGE7_PHAVU, V7CGT4_PHAVU, V7CIH4_PHAVU, V7CM13_PHAVU, V7CM70_PHAVU, V7CMD4_PHAVU, V7CMI9_PHAVU, V7CR13_PHAVU, V7CU02_PHAVU -> Mixed, incl. Peroxidase, active site, and BRCA1-associated protein 2
V7AGN0_PHAVU, V7AKJ3_PHAVU, V7AN25_PHAVU, V7ANP7_PHAVU, MLO-4, V7ARP5_PHAVU, MLO-7, V7B0M1_PHAVU, V7B0U1_PHAVU, V7B2S3_PHAVU, V7B5I1_PHAVU, V7B9Y1_PHAVU, V7BB25_PHAVU, V7BF80_PHAVU, V7BG00_PHAVU, V7BJA1_PHAVU, V7BLL7_PHAVU, V7BLV7_PHAVU, V7BNY2_PHAVU, V7BP88_PHAVU, V7BWF6_PHAVU, V7C1L9_PHAVU, V7C6B1_PHAVU, V7C9D5_PHAVU, V7CBF6_PHAVU, V7CCC1_PHAVU, V7CCL5_PHAVU, V7CGE7_PHAVU, V7CGT4_PHAVU, V7CIH4_PHAVU, V7CMD4_PHAVU, V7CMI9_PHAVU, V7CR13_PHAVU, V7CU02_PHAVU -> Mixed, incl. Peroxidase, active site, and BRCA1-associated protein 2
V7AKJ3_PHAVU, MLO-4, MLO-7, V7B0M1_PHAVU, V7BF80_PHAVU, V7BG00_PHAVU, V7BJA1_PHAVU, V7BLV7_PHAVU, V7BNY2_PHAVU, V7BWF6_PHAVU, V7C1L9_PHAVU, V7CCL5_PHAVU, V7CMI9_PHAVU, V7CU02_PHAVU -> Mixed, incl. BRCA1-associated protein 2, and Phosphatidylglycerophosphate phosphatase
V7AKJ3_PHAVU, MLO-4, V7B0M1_PHAVU, V7BJA1_PHAVU, V7BWF6_PHAVU -> Mixed, incl. Response to sodium phosphate, and Phosphatidylglycerophosphate phosphatase
V7BLV7_PHAVU, V7BNY2_PHAVU, V7C1L9_PHAVU, V7CCL5_PHAVU, V7CMI9_PHAVU -> BRCA1-associated protein 2, and Phosphatidylglycerophosphate phosphatase
V7AN25_PHAVU, V7ANP7_PHAVU, V7ARP5_PHAVU, V7B0U1_PHAVU, V7B5I1_PHAVU, V7B9Y1_PHAVU, V7BB25_PHAVU, V7BLL7_PHAVU, V7BP88_PHAVU, V7C6B1_PHAVU, V7CCC1_PHAVU, V7CGE7_PHAVU, V7CGT4_PHAVU, V7CIH4_PHAVU, V7CMD4_PHAVU, V7CR13_PHAVU -> Mixed, incl. Peroxidase, active site, and Positive regulation of secondary metabolite biosynthetic process
V7AN25_PHAVU, V7ANP7_PHAVU, V7B0U1_PHAVU, V7B5I1_PHAVU, V7B9Y1_PHAVU, V7BLL7_PHAVU, V7BP88_PHAVU, V7CCC1_PHAVU, V7CGE7_PHAVU, V7CIH4_PHAVU, V7CR13_PHAVU -> Peroxidase, active site, and Bulb-type mannose-specific lectin
V7ANP7_PHAVU, V7B0U1_PHAVU, V7B5I1_PHAVU, V7BP88_PHAVU, V7CIH4_PHAVU, V7CR13_PHAVU -> Mixed, incl. Expansin, and Peroxidase, active site
V7APM0_PHAVU, V7AY10_PHAVU, V7B298_PHAVU, V7BZQ3_PHAVU, V7C429_PHAVU, V7CM70_PHAVU -> Mixed, incl. Beta-glucuronidase activity, and Homeobox-leucine zipper protein GLABRA2/ANL2/PDF2/ATML1-like
V7AE72_PHAVU, V7AED1_PHAVU, V7BAJ5_PHAVU, V7BBY3_PHAVU, V7BG25_PHAVU, V7BN28_PHAVU, V7BQ22_PHAVU, V7C2I5_PHAVU, V7C506_PHAVU, V7C8B5_PHAVU, V7CII1_PHAVU, V7CVN3_PHAVU, V7D331_PHAVU -> Mixed, incl. Receptor-like serine/threonine-protein kinase At4g25390-like, and ApaG domain
V7BAJ5_PHAVU, V7BBY3_PHAVU, V7BN28_PHAVU, V7BQ22_PHAVU, V7C2I5_PHAVU, V7C506_PHAVU, V7C8B5_PHAVU, V7CII1_PHAVU -> Mixed, incl. Receptor-like serine/threonine-protein kinase At4g25390-like, and BTB/POZ domain-containing protein AtSIBP1-like
V7AFX1_PHAVU, V7AGE8_PHAVU, V7AL85_PHAVU, V7AZC0_PHAVU, V7B0G3_PHAVU, V7B1M6_PHAVU, V7B3R0_PHAVU, V7B4A5_PHAVU, V7B4R7_PHAVU, V7B9T3_PHAVU, V7BBM0_PHAVU, V7BEE7_PHAVU, V7BFR2_PHAVU, V7BJQ5_PHAVU, V7BL56_PHAVU, V7BMY3_PHAVU, V7BS29_PHAVU, V7BZQ6_PHAVU, V7C4A7_PHAVU, V7C957_PHAVU, V7CH26_PHAVU, V7CUA2_PHAVU, V7CVV1_PHAVU, V7CZI0_PHAVU, V7D0X2_PHAVU -> Mixed, incl. Aspartic peptidase A1 family, and Tetratricopeptide repeat
V7AGE8_PHAVU, V7AZC0_PHAVU, V7B0G3_PHAVU, V7B1M6_PHAVU, V7B3R0_PHAVU, V7B9T3_PHAVU, V7BEE7_PHAVU, V7BFR2_PHAVU, V7BJQ5_PHAVU, V7BL56_PHAVU, V7BMY3_PHAVU, V7BZQ6_PHAVU, V7CUA2_PHAVU, V7CVV1_PHAVU, V7CZI0_PHAVU, V7D0X2_PHAVU -> Mixed, incl. Pepsin-like domain, plant, and Multicellular organismal movement
V7AGE8_PHAVU, V7B1M6_PHAVU, V7B3R0_PHAVU, V7B9T3_PHAVU, V7BEE7_PHAVU, V7BJQ5_PHAVU, V7BL56_PHAVU, V7BMY3_PHAVU, V7BZQ6_PHAVU, V7CUA2_PHAVU, V7CZI0_PHAVU -> Mixed, incl. Multicellular organismal movement, and Pepsin-like domain, plant
V7AGE8_PHAVU, V7B1M6_PHAVU, V7BEE7_PHAVU, V7BJQ5_PHAVU, V7BMY3_PHAVU, V7CZI0_PHAVU -> Multicellular organismal movement, and Pepsin-like domain, plant
V7AKB8_PHAVU, V7ASA4_PHAVU, V7B437_PHAVU, V7B658_PHAVU, V7BAL3_PHAVU, V7BEW4_PHAVU, V7BLE1_PHAVU, V7BXH4_PHAVU, V7BXV6_PHAVU, V7BY63_PHAVU, V7C0V4_PHAVU, V7C1J3_PHAVU -> Mixed, incl. Rix1 complex, and Cleavage in ITS2 between 5.8S rRNA and LSU-rRNA of tricistronic rRNA transcript (SSU-rRNA, 5.8S rRNA, LSU-rRNA)
V7AFX1_PHAVU, V7AL85_PHAVU, V7B4R7_PHAVU, V7BBM0_PHAVU, V7BS29_PHAVU -> Mixed, incl. Tetratricopeptide repeat, and Fatty acid transmembrane transporter activity
V7ASA4_PHAVU, V7B437_PHAVU, V7BAL3_PHAVU, V7BXH4_PHAVU, V7BY63_PHAVU, V7C0V4_PHAVU, V7C1J3_PHAVU -> Mixed, incl. Cleavage in ITS2 between 5.8S rRNA and LSU-rRNA of tricistronic rRNA transcript (SSU-rRNA, 5.8S rRNA, LSU-rRNA), and Integral membrane protein DUF92
V7AN70_PHAVU, V7B2L7_PHAVU, V7BG48_PHAVU, V7C813_PHAVU, V7CWB2_PHAVU -> Mixed, incl. Regulation of protein targeting, and Peptidyl-threonine dephosphorylation
V7AH66_PHAVU, V7AZT8_PHAVU, V7BNN7_PHAVU, V7BNU0_PHAVU, V7BZD6_PHAVU, V7BZE1_PHAVU, V7C051_PHAVU, V7CBY9_PHAVU, V7CCY4_PHAVU, V7CE93_PHAVU -> Mixed, incl. Oxidative phosphorylation uncoupler activity, and Receptor-like cytosolic serine/threonine-protein kinase RBK1/2/STUNTED
V7AH66_PHAVU, V7AZT8_PHAVU, V7BZD6_PHAVU, V7BZE1_PHAVU, V7CBY9_PHAVU -> Receptor-like cytosolic serine/threonine-protein kinase RBK1/2/STUNTED, and Mitochondrial mRNA modification
V7AQF1_PHAVU, V7B4X9_PHAVU, V7B5K2_PHAVU, V7BFU0_PHAVU, V7BPR4_PHAVU, V7BSG4_PHAVU, V7BW81_PHAVU, V7BXD6_PHAVU, V7BY21_PHAVU, V7C0M0_PHAVU, V7CBR6_PHAVU, V7CNB7_PHAVU, V7CPP6_PHAVU, V7CW14_PHAVU, V7CX46_PHAVU -> Mostly uncharacterized, incl. ACT domain, and Protein of unknown function (DUF565)
V7B4X9_PHAVU, V7B5K2_PHAVU, V7BFU0_PHAVU, V7BXD6_PHAVU, V7BY21_PHAVU -> Tub family, and GDSL lipase/esterase-like, plant
